2561898.4 (emmamglass/ProbioticsAndWomensHealth): Lipopolysaccharide biosynthesis
Organism: Candidatus Campylobacter infans
19 reactions and 21 genes.
The model file names no subsystems; reactions are grouped by the subsystem or pathway that their identifiers have in BiGG, VMH, KEGG or MetaCyc, so a group may be only a fragment of its pathway.
Identifiers like cff:CFF8240_1415 are KEGG genes, often of other species, which seem to stand in for this genome's matching genes.

1. D-Glycero-Alpha-D-Manno-Heptose 1,7-Bisphosphate 7-Phosphohydrolase (rxn16613_c), EC 3.1.3.83
   (5R)-5-[(1R)-1-hydroxy-2-(phosphonatooxy)ethyl]-1-O-phosphonato-alpha-D-lyxopyranose + H2O <-> 1-O-phosphonato-D-glycero-alpha-D-manno-heptopyranose + Phosphate  (cytosol)
   Genes: cff:CFF8240_1415

2. 2-Dehydro-3-deoxy-D-octonate-8-phosphate (rxn32365_c), EC 2.5.1.55, 4.1.2.16
   D-Arabinose5-phosphate + H2O + Phosphoenolpyruvate -> 3-Deoxy-D-manno-octulosonate8-phosphate + Phosphate  (cytosol)
   Genes: caj:CIG1485E_1348

3. 3-Deoxy-Manno-Octulosonate-8-Phosphatase (rxn32076_c), EC 3.1.3.45
   H2O + 3-Deoxy-D-manno-octulosonate8-phosphate -> Phosphate + KDO  (cytosol)
   Genes: camy:CSUIS_1136

4. CTP:3-deoxy-D-manno-octulosonate cytidylyltransferase (rxn02405_c), EC 2.7.7.38
   KDO + CTP -> CMP-KDO + PPi + H+  (cytosol)
   Genes: caj:CIG1485E_1130 or lyj:FKV23_08795

5. Cmp-3-Deoxy-D-Manno-Oct-2-Ulosonate:(Kdo)-Lipid Iva 3-Deoxy-D-Manno-Oct-2-Ulosonate Transferase (rxn03439_c), EC 2.4.99.13
   CMP-KDO + KDO-lipid IV(A) <-> kdo2-lipid iva + CMP + H+  (cytosol)
   Genes: camp:CFT03427_1023 or goh:B932_3539 or hor:Hore_18890 or hhl:Halha_2401

6. LAUROYLACYLTRAN-RXN (rxn20026_c), EC 2.3.1.-, 2.3.1.241
   kdo2-lipid iva + Dodecanoyl-ACP <-> Lauroyl-KDO2-lipid IV(A) + ACP  (cytosol)
   Genes: chyo:CHH_0362

7. (3R)-3-Hydroxymyristoyl-[Acyl-Carrier Protein]:Udp-3-O-[(3R)-3-Hydroxymyristoyl]-Alpha-D-Glucosamine N-Acetyltransferase (rxn06723_c), EC 2.3.1.191
   ACP + UDP-2,3-bis(3-hydroxytetradecanoyl)glucosamine <-> UDP-3-O-(beta-hydroxymyristoyl)-D-glucosamine + HMA  (cytosol)
   Genes: saz:Sama_2251 or crx:CRECT_1153

8. LpxC deacetylase (rxn31098_c), EC 3.5.1.108
   UDP-3-O-(beta-hydroxymyristoyl)-N-acetylglucosamine + H2O <-> Acetate + UDP-3-O-(beta-hydroxymyristoyl)-D-glucosamine  (cytosol)
   Genes: camz:CVIC12175_1363

9. (R)-3-Hydroxytetradecanoly-[Acyl-Carrier-Protein]:Udp-N-Acetyl-Glucosamine 3-O-(3-Hydroxytetradecanoyl)Transferase (rxn06729_c), EC 2.3.1.129
   UDP-N-acetylglucosamine + H+ + HMA <-> UDP-3-O-(beta-hydroxymyristoyl)-N-acetylglucosamine + ACP  (cytosol)
   Genes: cfp:CR44_01620

10. Cmp-3-Deoxy-D-Manno-Oct-2-Ulosonate:Lipid Iva 3-Deoxy-D-Manno-Oct-2-Ulosonate Transferase (rxn03182_c), EC 2.4.99.12
   Lipid IV(A) + CMP-KDO <-> KDO-lipid IV(A) + CMP + H+  (cytosol)
   Genes: camp:CFT03427_1023 or goh:B932_3539 or hor:Hore_18890 or hhl:Halha_2401

11. Udp-2,3-Diacylglucosamine Pyrophosphatase (rxn20046_c), EC 3.6.1.54
   H2O + UDP-2,3-bis(3-hydroxytetradecanoyl)glucosamine -> 2 H+ + UMP + Lipid X  (cytosol)
   Genes: cff:CFF8240_0329

12. Udp-2,3-Bis(3-Hydroxytetradecanoyl)Glucosamine:2,3-Bis-(3-Hydroxytetradecanoyl)-Alpha-D-Glucosaminyl-1-Phosphate 2,3-Bis(3-Hydroxytetradecanoyl)-Glucosaminyltransferase (rxn03159_c), EC 2.4.1.182
   UDP-2,3-bis(3-hydroxytetradecanoyl)glucosamine + Lipid X <-> Lipid A disaccharide + UDP  (cytosol)
   Genes: bacc:BRDCF_p905 or clx:CLAN_0221

13. Lipid-A 4'-Kinase (rxn27286_c), EC 2.7.1.130
   ATP + Lipid A disaccharide <-> ADP + H+ + Lipid IV(A)  (cytosol)
   Genes: caj:CIG1485E_1126

14. sedoheptulose 7-phosphate isomerase (rxn13947_c), EC 5.3.1.28
   Sedoheptulose7-phosphate <-> D-Glycero-D-manno-heptose7-phosphate  (cytosol)
   Genes: clx:CLAN_0184

15. D-glycero-D-manno-heptose 7-phosphate kinase (rxn13941_c), EC 2.7.1.167
   D-Glycero-D-manno-heptose7-phosphate + ATP <-> ADP + H+ + D-Glycero-D-manno-heptose1-7-bisphosphate  (cytosol)
   Genes: camp:CFT03427_1376

16. D-Glycero-Beta-D-Manno-Heptose 1,7-Bisphosphate 7-Phosphohydrolase (rxn03919_c), EC 3.1.3.82
   D-Glycero-D-manno-heptose1-7-bisphosphate + H2O <-> D-Glycero-D-manno-heptose1-phosphate + Phosphate  (cytosol)
   Genes: cff:CFF8240_1415

17. D-glycero-D-manno-hepose 1-phosphate adenyltransferase (rxn13940_c), EC 2.7.7.70
   ATP + D-Glycero-D-manno-heptose1-phosphate -> PPi + ADP-D-glycero-D-manno-heptose  (cytosol)
   Genes: camp:CFT03427_1376

18. ADP-D-glycero-D-manno-heptose 6-epimerase (rxn03511_c), EC 5.1.3.20
   ADP-D-glycero-D-manno-heptose <-> ADP-L-glycero-D-manno-heptose  (cytosol)
   Genes: chyo:CHH_0348

19. D-glycero-alpha-D-manno-heptose 7-phosphate aldose-ketose-isomerase (rxn16611_c), EC 5.3.1.28
   Sedoheptulose7-phosphate <-> (5R)-5-[(1R)-1-hydroxy-2-(phosphonatooxy)ethyl]-alpha-D-lyxopyranose  (cytosol)
   Genes: clx:CLAN_0184

Genes: chyo:CHH_0348, camp:CFT03427_1023, goh:B932_3539, hor:Hore_18890, hhl:Halha_2401, bacc:BRDCF_p905, clx:CLAN_0221, saz:Sama_2251, crx:CRECT_1153, camz:CVIC12175_1363, chyo:CHH_0362, cfp:CR44_01620, cff:CFF8240_1415, caj:CIG1485E_1348, caj:CIG1485E_1130, lyj:FKV23_08795, camp:CFT03427_1376, cff:CFF8240_0329, clx:CLAN_0184, camy:CSUIS_1136, caj:CIG1485E_1126